Organism: Carpinus fangiana
Source: MapMan bin assignment (PLAZA 5.0)

Feruloyl-CoA 6-hydroxylase (1):
Cfa009595

Scopoletin 8-hydroxylase (1):
Cfa019416

MapMan bin: Nutrient uptake > metal homeostasis > iron > chelation-based strategy uptake > iron-mobilizing coumarin biosynthesis
Identifier: 25.4.2.2.3
Parent bin: Nutrient uptake > metal homeostasis > iron > chelation-based strategy uptake
Child terms with annotated genes: Nutrient uptake > metal homeostasis > iron > chelation-based strategy uptake > iron-mobilizing coumarin biosynthesis > feruloyl-CoA 6-hydroxylase (1); Nutrient uptake > metal homeostasis > iron > chelation-based strategy uptake > iron-mobilizing coumarin biosynthesis > scopoletin 8-hydroxylase (1)
